Pathway: Autophagy - other - Oryzias melastigma (Indian medaka)
KEGG pathway oml04136
Organism: Oryzias melastigma (Indian medaka) (Eukaryotes > Animals > Fishes > other Teleostei)
The steps and any description are KEGG's general ones. This genome's genes are matched to them by orthology.
Class: Cellular Processes > Transport and catabolism

[Interactions and regulation (reference wiring, genes placed by orthology)]
  rptor binds mtor.
  mtor binds mlst8.
  The complex of rptor + mtor + mlst8 inhibits the complex of ulk2 + atg13 + atg101 by phosphorylation.
  The complex of rptor + mtor + mlst8 activates igbp1.
  igbp1 activates ppp2cab/112142055 [PPP2C].
  ppp2cab/112142055 [PPP2C] inhibits the complex of ulk2 + atg13 + atg101 by dephosphorylation.
  ulk2 activates atg13.
  atg13 binds atg101.
  pik3c3 activates 1-Phosphatidyl-D-myo-inositol by phosphorylation.
  atg10 activates atg12.
  atg5 binds atg12.
  atg16l1 binds the complex of atg12 + atg5.
  The complex of atg16l1 + atg12 + atg5 indirectly activates gabarapl2/gabarapa/zgc:92606.
  The complex of atg16l1 + atg12 + atg5 activates atg3.
  atg3 activates gabarapl2/gabarapa/zgc:92606.
  atg4b group (atg4b, atg4c, atg4da, 112147000 [ATG4]) activates gabarapl2/gabarapa/zgc:92606.
  atg4b group inhibits the complex of gabarapl2/gabarapa/zgc:92606 + Phosphatidylethanolamine.
  atg7 activates atg12 and gabarapl2/gabarapa/zgc:92606.

[Genes]
  pik3c3 (112155756): phosphatidylinositol 3-kinase catalytic subunit type 3 isoform X2 [K00914; EC 2.7.1.137]
  112142055: serine/threonine-protein phosphatase 2A catalytic subunit beta isoform [K04382; EC 3.1.3.16]
  ppp2cab (112142644): serine/threonine-protein phosphatase 2A catalytic subunit alpha isoform [K04382; EC 3.1.3.16]
  mtor (112158714): serine/threonine-protein kinase mTOR isoform X1 [K07203; EC 2.7.11.1]
  rptor (112156982): regulatory-associated protein of mTOR isoform X1 [K07204]
  mlst8 (112154210): target of rapamycin complex subunit LST8 [K08266]
  ulk2 (112136345): serine/threonine-protein kinase ULK2 [K08269; EC 2.7.11.1]
  atg13 (112138381): autophagy-related protein 13 [K08331]
  pik3r4 (112136496): LOW QUALITY PROTEIN: phosphoinositide 3-kinase regulatory subunit 4 [K08333; EC 2.7.11.1]
  becn1 (112154311): beclin [K08334]
  atg12 (112143222): ubiquitin-like protein ATG12 [K08336]
  atg7 (112144668): ubiquitin-like modifier-activating enzyme ATG7 isoform X1 [K08337]
  atg5 (112136536): autophagy-related protein 5 [K08339]
  zgc:92606 (112143733): gamma-aminobutyric acid receptor-associated protein-like 1 [K08341]
  gabarapl2 (112152173): gamma-aminobutyric acid receptor-associated protein-like 2 [K08341]
  gabarapa (112156204): GABA(A) receptor-associated protein a [K08341]
  atg4b (112136970): cysteine protease ATG4B [K08342; EC 3.4.22.-]
  112147000: cysteine protease ATG4D [K08342; EC 3.4.22.-]
  atg4c (112150247): cysteine protease ATG4C [K08342; EC 3.4.22.-]
  atg4da (112157435): cysteine protease ATG4D [K08342; EC 3.4.22.-]
  atg3 (112142015): ubiquitin-like-conjugating enzyme ATG3 [K08343]
  igbp1 (112153180): immunoglobulin-binding protein 1 [K17606]
  atg10 (112144459): ubiquitin-like-conjugating enzyme ATG10 isoform X1 [K17888]
  atg16l1 (112149278): autophagy-related protein 16-1 [K17890]
  112144537: autophagy-related protein 2 [K17906]
  atg2a (112153266): autophagy-related protein 2 [K17906]
  atg9a (112147282): autophagy-related protein 9 [K17907]
  atg9b (112147470): autophagy-related protein 9 [K17907]
  wipi2 (112146654): autophagy-related protein 18 [K17908]
  112154152: autophagy-related protein 18 [K17908]
  wipi1 (112158135): autophagy-related protein 18 [K17908]
  atg101 (112142465): autophagy-related protein 101 [K19730]
